Biotin biosynthesis in Parasphingopyxis lamellibrachiae

Class: Cofactor biosynthesis. Proteins placed by automatic annotation (unreviewed entries).

Sub-pathway: biotin from 7,8-diaminononanoate
Step 2 of 2: biotin synthase (EC 2.8.1.6). Genes: bioB (DFR46_0187, A0A3D9FBJ8)
  (4R,5S)-dethiobiotin + (sulfur carrier)-SH + 2 reduced [2Fe-2S]-[ferredoxin] + 2 S-adenosyl-L-methionine = (sulfur carrier)-H + biotin + 2 5'-deoxyadenosine + 2 L-methionine + 2 oxidized [2Fe-2S]-[ferredoxin] [RHEA:22060]
